EMBL GEMs Piscibacillus halophilus DSM 21633: Murein Recycling
Organism: Piscibacillus halophilus DSM 21633
16 reactions and 9 genes.
The model file names no subsystems; reactions are grouped by the subsystem or pathway that their identifiers have in BiGG, VMH, KEGG or MetaCyc, so a group may be only a fragment of its pathway.

1. L-alanyl-gamma-L-glutamate peptidase (LALGP), EC 3.4.13.18
   L-alanine-L-glutamate + H2O => L-Alanine + L-Glutamate  (cytosol)
   Genes: WP_091772333.1

2. Murein D,D-endopeptidase (murein4px4p) (periplasm) (MDDEP1pp)
   H2O + Two disacharide linked murein units, tetrapeptide corsslinked tetrapeptide (A2pm->D-ala) (middle of chain) => Two linked disacharide tetrapeptide murein units (uncrosslinked, middle of chain)  (periplasm)

3. Murein lytic transglycosylase (murein4p4p) (periplasm) (MLTGY1pp)
   Two linked disacharide tetrapeptide murein units (uncrosslinked, middle of chain) => 2 N-Acetyl-D-glucosamine(anhydrous)N-Acetylmuramyl-tetrapeptide  (periplasm)
   Genes: WP_091775723.1

4. N-Acetyl-D-glucosamine(anhydrous)N-Acetylmuramyl-tetrapeptide amidase (periplasm) (AGM4PApp)
   N-Acetyl-D-glucosamine(anhydrous)N-Acetylmuramyl-tetrapeptide + H2O => L-alanine-D-glutamate-meso-2,6-diaminoheptanedioate-D-alanine + N-Acetyl-D-glucosamine(anhydrous)N-Acetylmuramic acid  (periplasm)
   Genes: WP_091772583.1 or WP_091773196.1

5. GlcNAc-anhMurNAc tetrapeptide transport in via proton symport (periplasm) (AGM4Pt2pp)
   N-Acetyl-D-glucosamine(anhydrous)N-Acetylmuramyl-tetrapeptide [periplasm] + H+ [periplasm] => N-Acetyl-D-glucosamine(anhydrous)N-Acetylmuramyl-tetrapeptide [cytosol] + H+ [cytosol]

6. N-Acetyl-D-glucosamine(anhydrous)N-Acetylmuramyl-tetrapeptide beta -1,4-N-acetylglucosaminidase (AGM4PH)
   N-Acetyl-D-glucosamine(anhydrous)N-Acetylmuramyl-tetrapeptide + H2O => N-Acetyl-D-glucosamine + 1,6-anhydrous-N-Acetylmuramyl-tetrapeptide  (cytosol)

7. N-acetylglucosamine kinase (ACGAMK), EC 2.7.1.59
   N-Acetyl-D-glucosamine + ATP => N-Acetyl-D-glucosamine 6-phosphate + ADP + H+  (cytosol)

8. Anhydrous-N-Acetylmuramyl-tetrapeptide amidase (AM4PA)
   1,6-anhydrous-N-Acetylmuramyl-tetrapeptide + H2O => L-alanine-D-glutamate-meso-2,6-diaminoheptanedioate-D-alanine + 1,6-anhydrous-N-Acetylmuramate  (cytosol)
   Genes: WP_091772583.1 or WP_091773196.1

9. Tetrapeptide L,D-carboxypeptidase (4PCP)
   L-alanine-D-glutamate-meso-2,6-diaminoheptanedioate-D-alanine + H2O => L-alanine-D-glutamate-meso-2,6-diaminoheptanedioate + D-Alanine  (cytosol)
   Genes: WP_091772933.1

10. UDP-N-acetylmuramate:L-alanyl-gamma-D-glutamyl-meso-diaminopimelate ligase (UM3PL)
   L-alanine-D-glutamate-meso-2,6-diaminoheptanedioate + ATP + UDP-N-acetylmuramate => ADP + H+ + Phosphate + UDP-N-acetylmuramoyl-L-alanyl-D-gamma-glutamyl-meso-2,6-diaminopimelate  (cytosol)

11. 1,6-anhydrous-N-Acetylmuramate kinase (ANHMK)
   1,6-anhydrous-N-Acetylmuramate + ATP + H2O => N-acetylmuramate 6-phosphate + ADP + H+  (cytosol)
   Genes: WP_091773993.1

12. Anhydrous-N-Acetylmuramyl-tetrapeptide L,D-carboxypeptidase (AM4PCP)
   1,6-anhydrous-N-Acetylmuramyl-tetrapeptide + H2O => D-Alanine + 1,6-anhydrous-N-Acetylmuramyl-tripeptide  (cytosol)
   Genes: WP_091772933.1

13. Anhydrous-N-Acetylmuramyl-tripeptide amidase (AM3PA)
   1,6-anhydrous-N-Acetylmuramyl-tripeptide + H2O => L-alanine-D-glutamate-meso-2,6-diaminoheptanedioate + 1,6-anhydrous-N-Acetylmuramate  (cytosol)
   Genes: WP_091772583.1 or WP_091773196.1

14. Murein L,D-endopeptidase (murein5px3p) (periplasm) (MLDEP2pp)
   H2O + Two disacharide linked murein units, pentapeptide corsslinked tripeptide (A2pm->A2pm) (middle of chain) => Two linked disacharide pentapeptide and tripeptide murein units (uncrosslinked, middle of chain)  (periplasm)
   Genes: WP_091772127.1 or WP_091772880.1 or WP_091772918.1

15. Murein lytic transglycosylase (murein4p3p) (periplasm) (MLTGY2pp)
   Two linked disacharide tetrapeptide and tripeptide murein units (uncrosslinked, middle of chain) => N-Acetyl-D-glucosamine(anhydrous)N-Acetylmuramyl-tripeptide + N-Acetyl-D-glucosamine(anhydrous)N-Acetylmuramyl-tetrapeptide  (periplasm)
   Genes: WP_091775723.1

16. N-Acetyl-D-glucosamine(anhydrous)N-Acetylmuramyl-tripeptide amidase (periplasm) (AGM3PApp)
   N-Acetyl-D-glucosamine(anhydrous)N-Acetylmuramyl-tripeptide + H2O => L-alanine-D-glutamate-meso-2,6-diaminoheptanedioate + N-Acetyl-D-glucosamine(anhydrous)N-Acetylmuramic acid  (periplasm)
   Genes: WP_091772583.1 or WP_091773196.1

Genes: WP_091772933.1, WP_091772583.1, WP_091773196.1, WP_091773993.1, WP_091772333.1, WP_091772127.1, WP_091772880.1, WP_091772918.1, WP_091775723.1